DTTP biosynthesis in Cereibacter azotoformans

Class: Pyrimidine metabolism. Proteins placed by automatic annotation (unreviewed entries).

Member: thymidylate synthase (EC 2.1.1.45). Genes: thyA (C8J28_11617, A0A2T5JWK4)
  dUMP + (6R)-5,10-methylene-5,6,7,8-tetrahydrofolate = 7,8-dihydrofolate + dTMP [RHEA:12104]
